Target: Gcnt4
Organism: Mus musculus (translated from human by orthology)
Identifier: E9Q649
Protein name: Beta-1,3-galactosyl-O-glycosyl-glycoprotein beta-1,6-N-acetylglucosaminyltransferase 4

Regulation collected from pathway and interaction resources:
1. Gata3 (Trans-acting T-cell-specific transcription factor GATA-3) induces transcription of Gcnt4 [DoRothEA-A, HTRI, HTRIdb, PAZAR, DoRothEA confidence A; PMID 19559773]